Pathway: ABC transporters - Leisingera caerulea
KEGG pathway lcae02010
Organism: Leisingera caerulea (Prokaryotes > Bacteria > Alphaproteobacteria > Leisingera)
Projected from a reference pathway through KEGG orthologs, so not all of it need apply to this organism.
Class: Environmental Information Processing > Membrane transport

[Interactions and regulation (reference wiring, genes placed by orthology)]
- Orthophosphate is linked to the complex of pstB + pstA + pstC + K3721_08600 [pstS]/K3721_17345 [pstS] (relation type not given).
- Tungstate is linked to the complex of K3721_02155 [tupC] + K3721_02150 [tupB] + K3721_02160 [tupA] (relation type not given).
- Nitrate/Nitrite/Cyanate is linked to the complex of K3721_20075 [nrtC] + K3721_20070 [nrtB] + K3721_20065 [nrtA] (relation type not given).
- Orthophosphoric monoester is linked to the complex of phnC/K3721_19105 [phnC]/K3721_14220 [phnC] + phnE + phnD/K3721_14225 [phnD]/K3721_19110 [phnD] (relation type not given).
- Taurine is linked to the complex of K3721_13820 [tauB] + K3721_13815 [tauC] + K3721_13825 [tauA] (relation type not given).
- Spermidine/Putrescine is linked to the complex of K3721_20795 [potA] group (K3721_20795 [potA], K3721_20260 [potA], K3721_13800 [potA], K3721_20745 [potA]) + K3721_20785 [potB] group (K3721_20785 [potB], K3721_20265 [potB], K3721_13795 [potB], K3721_20740 [potB]) + K3721_20790 [potC] group (K3721_20790 [potC], K3721_20270 [potC], K3721_13790 [potC], K3721_20735 [potC]) + K3721_20800 [potD] group (K3721_20800 [potD], K3721_20275 [potD], K3721_13805 [potD], K3721_20750 [potD]) (relation type not given).
- Thiamine is linked to the complex of K3721_18070 [thiQ] + K3721_18065 [thiP] + thiB (relation type not given).
- Fe3+ is linked to the complex of K3721_10980 [afuC] + K3721_00260 [afuB] + K3721_00270 [afuA]/K3721_15505 [afuA] (relation type not given).
- Molybdate is linked to the complex of modC + modB + modA (relation type not given).
- L-Amino acid is linked to the complex of K3721_01320 [aapP] + K3721_01315 [aapM] + K3721_01310 [aapQ] + K3721_01305 [aapJ] (relation type not given).
- Putrescine is linked to the complex of K3721_18395 [potI] + K3721_18405 [potG] + K3721_20775 [potF]/K3721_18410 [potF]/K3721_14735 [potF] + K3721_18400 [potH] (relation type not given).
- S-Methyl-L-cysteine is linked to the complex of K3721_00470 [yxeO] + K3721_00465 [yxeN] + K3721_00460 [yxeM] (relation type not given).
- Maltose/Maltodextrin is linked to ugpC (relation type not given).
- Betaine/Choline/L-Proline is linked to the complex of K3721_11755 [proV]/K3721_15935 [proV] + K3721_11750 [proW]/K3721_15940 [proW] + K3721_11760 [proX]/K3721_11765 [proX]/K3721_15930 [proX] (relation type not given).
- Galactose oligosaccharide/Cyclomaltodextrin/Maltodextrin is linked to ugpC (relation type not given).
- L-Lysine/L-Arginine/L-Ornithine is linked to K3721_09800 [putative lysine/arginine/ornithine/histidine/octopine transport system ATP-binding protein] (relation type not given).
- L-Valine/L-Leucine/L-Isoleucine is linked to the complex of K3721_00250 [livF] group (K3721_00250 [livF], K3721_07010 [livF], K3721_08655 [livF], K3721_14390 [livF], K3721_16280 [livF], K3721_20410 [livF]) + K3721_00220 [livG] group (K3721_00220 [livG], K3721_07015 [livG], K3721_08650 [livG], K3721_14395 [livG], K3721_16285 [livG], K3721_20405 [livG]) + K3721_00240 [livM] group (K3721_00240 [livM], K3721_08665 [livM], K3721_14380 [livM], K3721_20400 [livM], K3721_16290 [livM]) + K3721_00225 [livH] group (K3721_00225 [livH], K3721_07025 [livH], K3721_08660 [livH], K3721_14385 [livH], K3721_20395 [livH], K3721_16295 [livH]) + K3721_00245 [livK] group (K3721_00245 [livK], K3721_07030 [livK], K3721_08645 [livK], K3721_14400 [livK], K3721_20390 [livK], K3721_16300 [livK], K3721_16310 [livK]) (relation type not given).
- Melibiose/Raffinose/Isomaltotriose is linked to ugpC (relation type not given).
- Mannitol/D-Sorbitol is linked to ugpC (relation type not given).
- Sucrose/Maltose/alpha,alpha-Trehalose is linked to ugpC (relation type not given).
- Cellobiose is linked to ugpC (relation type not given).
- alpha-1,5-L-Arabinobiose/alpha-1,5-L-Arabinotriose/alpha-1,5-L-Arabinotetraose is linked to ugpC (relation type not given).
- Chitobiose is linked to ugpC (relation type not given).
- Phospholipid is linked to the complex of K3721_10845 [mlaF] + K3721_10840 [mlaE] + K3721_01765 [mlaC] + mlaD (relation type not given).
- D-Glucose/D-Mannose is linked to the complex of ugpC + K3721_19540 [gtsC] + K3721_19535 [gtsB] + K3721_19530 [gtsA] (relation type not given).
- Adenosine/Inosine/Uridine is linked to the complex of K3721_03590 [bmpA]/K3721_04025 [bmpA] + K3721_03570 [nupC]/K3721_04030 [nupC] + K3721_03580 [nupA]/K3721_04040 [nupA] + K3721_03575 [nupB]/K3721_04035 [nupB] (relation type not given).
- sn-Glycerol 3-phosphate is linked to the complex of K3721_20160 [ugpC] + ugpE + ugpA + ugpB (relation type not given).
- Glycerol is linked to the complex of K3721_13435 [glpS] + K3721_13450 [glpQ] + K3721_13445 [glpP] + K3721_13430 [glpV] + K3721_13440 [glpT] (relation type not given).

[Genes]
- K3721_02160: substrate-binding domain-containing protein [K05772]
- K3721_02150: ABC transporter permease [K05773]
- K3721_02155: ATP-binding cassette domain-containing protein [K06857; EC 7.3.2.6]
- K3721_20065: ABC transporter substrate-binding protein [K15576]
- K3721_20070: ABC transporter permease [K15577]
- K3721_20075: ABC transporter ATP-binding protein [K15578; EC 7.3.2.4]
- K3721_13825: ABC transporter substrate-binding protein [K15551]
- K3721_13815: ABC transporter permease subunit [K15552]
- K3721_13820: ABC transporter ATP-binding protein [K10831; EC 7.6.2.7]
- modA (K3721_21135): molybdate ABC transporter substrate-binding protein [K02020]
- modB (K3721_21130): molybdate ABC transporter permease subunit [K02018]
- modC (K3721_21125): molybdenum ABC transporter ATP-binding protein [K02017; EC 7.3.2.5]
- K3721_00270: Fe(3+) ABC transporter substrate-binding protein [K02012]
- K3721_15505: ABC transporter substrate-binding protein [K02012]
- K3721_00260: iron ABC transporter permease [K02011]
- K3721_10980: ABC transporter ATP-binding protein [K02010; EC 7.2.2.7]
- thiB (K3721_18060): thiamine ABC transporter substrate binding subunit [K02064]
- K3721_18065: thiamine/thiamine pyrophosphate ABC transporter permease ThiP [K02063]
- K3721_18070: ATP-binding cassette domain-containing protein [K02062; EC 7.6.2.15]
- K3721_20800: extracellular solute-binding protein [K11069]
- K3721_20275: extracellular solute-binding protein [K11069]
- K3721_13805: extracellular solute-binding protein [K11069]
- K3721_20750: extracellular solute-binding protein [K11069]
- K3721_20790: ABC transporter permease [K11070]
- K3721_20270: ABC transporter permease [K11070]
- K3721_13790: ABC transporter permease [K11070]
- K3721_20735: ABC transporter permease [K11070]
- K3721_20785: ABC transporter permease [K11071]
- K3721_20265: ABC transporter permease [K11071]
- K3721_13795: ABC transporter permease [K11071]
- K3721_20740: ABC transporter permease [K11071]
- K3721_20795: ABC transporter ATP-binding protein [K11072; EC 7.6.2.11]
- K3721_20260: ABC transporter ATP-binding protein [K11072; EC 7.6.2.11]
- K3721_13800: ABC transporter ATP-binding protein [K11072; EC 7.6.2.11]
- K3721_20745: ABC transporter ATP-binding protein [K11072; EC 7.6.2.11]
- K3721_20775: extracellular solute-binding protein [K11073]
- K3721_18410: polyamine ABC transporter substrate-binding protein [K11073]
- K3721_14735: polyamine ABC transporter substrate-binding protein [K11073]
- K3721_18395: ABC transporter permease subunit [K11074]
- K3721_18400: ABC transporter permease subunit [K11075]
- K3721_18405: ABC transporter ATP-binding protein [K11076; EC 7.6.2.16]
- K3721_11760: ABC transporter substrate-binding protein [K02002]
- K3721_11765: ABC transporter substrate-binding protein [K02002]
- K3721_15930: ABC transporter substrate-binding protein [K02002]
- K3721_11750: ABC transporter permease subunit [K02001]
- K3721_15940: ABC transporter permease subunit [K02001]
- K3721_11755: betaine/proline/choline family ABC transporter ATP-binding protein [K02000; EC 7.6.2.9]
- K3721_15935: betaine/proline/choline family ABC transporter ATP-binding protein [K02000; EC 7.6.2.9]
- ugpC (K3721_19545): sn-glycerol-3-phosphate ABC transporter ATP-binding protein UgpC [K10112; EC 7.5.2.-]
- K3721_01765: ABC transporter substrate-binding protein [K07323]
- mlaD (K3721_06960): outer membrane lipid asymmetry maintenance protein MlaD [K02067]
- K3721_10840: ABC transporter permease [K02066]
- K3721_10845: ATP-binding cassette domain-containing protein [K02065]
- K3721_03590: BMP family ABC transporter substrate-binding protein [K07335]
- K3721_04025: BMP family ABC transporter substrate-binding protein [K07335]
- K3721_03575: ABC transporter permease [K23535]
- K3721_04035: ABC transporter permease [K23535]
- K3721_03570: ABC transporter permease [K23536]
- K3721_04030: ABC transporter permease [K23536]
- K3721_03580: ABC transporter ATP-binding protein [K23537]
- K3721_04040: ABC transporter ATP-binding protein [K23537]
- K3721_19530: ABC transporter substrate-binding protein [K17315]
- K3721_19535: sugar ABC transporter permease [K17316]
- K3721_19540: carbohydrate ABC transporter permease [K17317]
- K3721_13430: ABC transporter substrate-binding protein [K17321]
- K3721_13445: sugar ABC transporter permease [K17322]
- K3721_13450: carbohydrate ABC transporter permease [K17323]
- K3721_13435: ABC transporter ATP-binding protein [K17324]
- K3721_13440: ABC transporter ATP-binding protein [K17325]
- ugpB (K3721_20175): sn-glycerol-3-phosphate ABC transporter substrate-binding protein UgpB [K05813]
- ugpA (K3721_20170): sn-glycerol-3-phosphate ABC transporter permease UgpA [K05814]
- ugpE (K3721_20165): sn-glycerol-3-phosphate ABC transporter permease UgpE [K05815]
- K3721_20160: sn-glycerol-3-phosphate import ATP-binding protein UgpC [K05816; EC 7.6.2.10]
- K3721_08600: substrate-binding domain-containing protein [K02040]
- K3721_17345: substrate-binding domain-containing protein [K02040]
- pstC (K3721_08595): phosphate ABC transporter permease subunit PstC [K02037]
- pstA (K3721_08590): phosphate ABC transporter permease PstA [K02038]
- pstB (K3721_08585): phosphate ABC transporter ATP-binding protein PstB [K02036; EC 7.3.2.1]
- phnD (K3721_03760): phosphonate ABC transporter substrate-binding protein [K02044]
- K3721_14225: phosphate/phosphite/phosphonate ABC transporter substrate-binding protein [K02044]
- K3721_19110: phosphate/phosphite/phosphonate ABC transporter substrate-binding protein [K02044]
- phnE (K3721_03765): phosphonate ABC transporter, permease protein PhnE [K02042]
- phnE (K3721_03770): phosphonate ABC transporter, permease protein PhnE [K02042]
- phnE (K3721_14215): phosphonate ABC transporter, permease protein PhnE [K02042]
- phnE (K3721_19100): phosphonate ABC transporter, permease protein PhnE [K02042]
- phnC (K3721_03755): phosphonate ABC transporter ATP-binding protein [K02041; EC 7.3.2.2]
- K3721_19105: ATP-binding cassette domain-containing protein [K02041; EC 7.3.2.2]
- K3721_14220: phosphonate ABC transporter ATP-binding protein [K02041; EC 7.3.2.2]
- K3721_01305: amino acid ABC transporter substrate-binding protein [K09969]
- K3721_01310: ABC transporter permease subunit [K09970]
- K3721_01315: amino acid ABC transporter permease [K09971]
- K3721_01320: amino acid ABC transporter ATP-binding protein [K09972; EC 7.4.2.1]
- K3721_00460: amino acid ABC transporter substrate-binding protein [K16961]
- K3721_00465: amino acid ABC transporter permease [K16962]
- K3721_00470: amino acid ABC transporter ATP-binding protein [K16963]
- K3721_09800: ATP-binding cassette domain-containing protein [K23058; EC 7.4.2.1]
- K3721_00245: ABC transporter substrate-binding protein [K01999]
- K3721_07030: substrate-binding protein [K01999]
- K3721_08645: ABC transporter substrate-binding protein [K01999]
- K3721_14400: substrate-binding domain-containing protein [K01999]
- K3721_20390: ABC transporter substrate-binding protein [K01999]
- K3721_16300: ABC transporter substrate-binding protein [K01999]
- K3721_16310: ABC transporter substrate-binding protein [K01999]
- K3721_00225: branched-chain amino acid ABC transporter permease [K01997]
- K3721_07025: branched-chain amino acid ABC transporter permease [K01997]
- K3721_08660: branched-chain amino acid ABC transporter permease [K01997]
- K3721_14385: branched-chain amino acid ABC transporter permease [K01997]
- K3721_20395: branched-chain amino acid ABC transporter permease [K01997]
- K3721_16295: branched-chain amino acid ABC transporter permease [K01997]
- K3721_00240: branched-chain amino acid ABC transporter permease [K01998]
- K3721_08665: branched-chain amino acid ABC transporter permease [K01998]
- K3721_14380: branched-chain amino acid ABC transporter permease [K01998]
- K3721_20400: branched-chain amino acid ABC transporter permease [K01998]
- K3721_16290: branched-chain amino acid ABC transporter permease [K01998]
- K3721_00220: ABC transporter ATP-binding protein [K01995]
- K3721_07015: ABC transporter ATP-binding protein [K01995]
- K3721_08650: ABC transporter ATP-binding protein [K01995]
- K3721_14395: ABC transporter ATP-binding protein [K01995]
- K3721_16285: ABC transporter ATP-binding protein [K01995]
- K3721_20405: ABC transporter ATP-binding protein [K01995]
- K3721_00250: ABC transporter ATP-binding protein [K01996]
- K3721_07010: ABC transporter ATP-binding protein [K01996]
- K3721_08655: ABC transporter ATP-binding protein [K01996]
- K3721_14390: ABC transporter ATP-binding protein [K01996]
- K3721_16280: ABC transporter ATP-binding protein [K01996]
- K3721_20410: ABC transporter ATP-binding protein [K01996]
- K3721_02795: extracellular solute-binding protein [K13893]
